One subsystem of AGORA2 Acinetobacter pittii AP 882, a genome-scale metabolic model of Acinetobacter pittii AP 882, version 2.01: 10 reactions and 7 genes.

1. acyl-carrier protein synthase, EC 2.7.8.7
   apoprotein + CoA => acyl carrier protein + H+ + adenosine 3,5-bismonophosphate(4-)  (cytosol)

2. 3-methyl-2-oxobutanoate hydroxymethyltransferase, EC 2.1.2.11
   3-methyl-2-oxobutanoate + H2O + 5,10-Methylenetetrahydrofolate => 2-Dehydropantoate + 5,6,7,8-Tetrahydrofolate  (cytosol)
   Genes: Acinetobacter_pittii_AP_882__.RAST.CDS.1679

3. 2 dehydropantoate 2 reductase, EC 1.1.1.169
   2-Dehydropantoate + H+ + NADPH <=> NADP+ + (R)-Pantoate  (cytosol)
   Genes: Acinetobacter_pittii_AP_882__.RAST.CDS.1569

4. pantothenate synthase, EC 6.3.2.1
   beta-alanine + ATP + (R)-Pantoate => AMP + H+ + (R)-Pantothenate + Diphosphate  (cytosol)
   Genes: Acinetobacter_pittii_AP_882__.RAST.CDS.1680

5. Pantothenate Kinase, EC 2.7.1.33
   ATP + (R)-Pantothenate => D-4-Phosphopantothenate + ADP + H+  (cytosol)
   Genes: Acinetobacter_pittii_AP_882__.RAST.CDS.1850

6. Phosphopantothenate-Cysteine Ligase, EC 6.3.2.-, 6.3.2.5
   D-4-Phosphopantothenate + ATP + L-cysteine => N-((R)-4-Phosphopantothenoyl)-L-cysteine + AMP + H+ + Diphosphate  (cytosol)
   Genes: Acinetobacter_pittii_AP_882__.RAST.CDS.412

7. Phosphopantothenoylcysteine Decarboxylase, EC 4.1.1.36
   N-((R)-4-Phosphopantothenoyl)-L-cysteine + H+ => CO2 + Pantetheine 4-phosphate  (cytosol)
   Genes: Acinetobacter_pittii_AP_882__.RAST.CDS.412 and Acinetobacter_pittii_AP_882__.RAST.CDS.412

8. Phosphopantetheine Adenylyltransferase (Ec 2.7.7.3)
   ATP + H+ + Pantetheine 4-phosphate => Dephospho-CoA + Diphosphate  (cytosol)
   Genes: Acinetobacter_pittii_AP_882__.RAST.CDS.1897

9. Dephospho Coenzyme A Kinase, EC 2.7.1.24
   ATP + Dephospho-CoA => ADP + CoA + H+  (cytosol)
   Genes: Acinetobacter_pittii_AP_882__.RAST.CDS.1353

10. (R)-4-Phosphopantothenate:L-Cysteine Ligase Ec:6.3.2.5
   D-4-Phosphopantothenate + CTP + L-cysteine => N-((R)-4-Phosphopantothenoyl)-L-cysteine + CMP + H+ + Diphosphate  (cytosol)
   Genes: Acinetobacter_pittii_AP_882__.RAST.CDS.412

Genes: Acinetobacter_pittii_AP_882__.RAST.CDS.1353, Acinetobacter_pittii_AP_882__.RAST.CDS.1569, Acinetobacter_pittii_AP_882__.RAST.CDS.1679, Acinetobacter_pittii_AP_882__.RAST.CDS.1680, Acinetobacter_pittii_AP_882__.RAST.CDS.1850, Acinetobacter_pittii_AP_882__.RAST.CDS.412, Acinetobacter_pittii_AP_882__.RAST.CDS.1897

Subsystem: CoA synthesis